Organism: Sinorhizobium sojae CCBAU 05684. Proteins placed by automatic annotation (unreviewed entries).

Sub-pathway: L-tryptophan from chorismate
Step 1 of 5: anthranilate synthase (EC 4.1.3.27). Genes: SJ05684_c24340 (A0A249PDX5)
  chorismate + L-glutamine = anthranilate + pyruvate + L-glutamate + H(+) [RHEA:21732]
Step 2 of 5: anthranilate phosphoribosyltransferase (EC 2.4.2.18). Genes: trpD (SJ05684_c14560, A0A249PAH0)
  N-(5-phospho-beta-D-ribosyl)anthranilate + diphosphate = 5-phospho-alpha-D-ribose 1-diphosphate + anthranilate [RHEA:11768]
Step 3 of 5: phosphoribosylanthranilate isomerase (EC 5.3.1.24). Genes: trpF (SJ05684_c33970, A0A249PHQ4)
  N-(5-phospho-beta-D-ribosyl)anthranilate = 1-(2-carboxyphenylamino)-1-deoxy-D-ribulose 5-phosphate [RHEA:21540]
Step 4 of 5: indole-3-glycerol-phosphate synthase (EC 4.1.1.48). Genes: trpC (SJ05684_c14550, A0A249PAW2)
  1-(2-carboxyphenylamino)-1-deoxy-D-ribulose 5-phosphate + H(+) = (1S,2R)-1-C-(indol-3-yl)glycerol 3-phosphate + CO2 + H2O [RHEA:23476]
Step 5 of 5: tryptophan synthase (EC 4.2.1.20). Genes: trpB (SJ05684_c33980, A0A249PFU0), trpA (SJ05684_c33990, A0A249PFW9)
  (1S,2R)-1-C-(indol-3-yl)glycerol 3-phosphate + L-serine = D-glyceraldehyde 3-phosphate + L-tryptophan + H2O [RHEA:10532]

Pathway: L-tryptophan biosynthesis (amino-acid biosynthesis) in Sinorhizobium sojae CCBAU 05684.
